Organism: Hordeum vulgare subsp. vulgare
Source: BarleyCyc enzyme list, placed on PMN pathways by enzyme name (computationally predicted pathway/genome database)

Steps:
1. pyruvate + L-glutamate <=> L-alanine + 2-oxoglutarate (EC 2.6.1.2)
   no enzyme is linked to this step in the database
   follows step 3
2. L-alanine => L-alanine [out]
   no enzyme is linked to this step in the database
3. 2-oxoglutarate + L-alanine <=> L-glutamate + pyruvate (EC 2.6.1.2)
   no enzyme is linked to this step in the database
   follows step 1
4. pyruvate + phosphate + ATP <=> H+ + phosphoenolpyruvate + AMP + diphosphate (EC 2.7.9.1)
   enzyme: pyruvate phosphate dikinase, encoded by HORVU.MOREX.r3.1HG0062940
5. phosphoenolpyruvate => phosphoenolpyruvate [out]
   no enzyme is linked to this step in the database
6. phosphoenolpyruvate + hydrogen carbonate => phosphate + oxaloacetate (EC 4.1.1.31)
   enzyme: phosphoenolpyruvate carboxylase, encoded by HORVU.MOREX.r3.3HG0290090, HORVU.MOREX.r3.7HG0709970, HORVU.MOREX.r3.6HG0587010, HORVU.MOREX.r3.3HG0219070, HORVU.MOREX.r3.5HG0472960, HORVU.MOREX.r3.3HG0246400
   follows step 4
7. oxaloacetate + L-glutamate <=> L-aspartate + 2-oxoglutarate (EC 2.6.1.1)
   enzyme: aspartate transaminase, encoded by HORVU.MOREX.r3.5HG0495190, HORVU.MOREX.r3.3HG0290290, HORVU.MOREX.r3.6HG0541580, HORVU.MOREX.r3.1HG0075570, HORVU.MOREX.r3.7HG0718900, HORVU.MOREX.r3.6HG0624630
   follows step 9
8. L-aspartate => L-aspartate [out]
   no enzyme is linked to this step in the database
9. L-aspartate + 2-oxoglutarate <=> L-glutamate + oxaloacetate (EC 2.6.1.1)
   no enzyme is linked to this step in the database
   follows step 7
10. H+ + NADPH + oxaloacetate <=> (S)-malate + NADP+ (EC 1.1.1.82)
   enzyme: malate dehydrogenase (NADP), encoded by HORVU.MOREX.r3.7HG0690370
   follows step 6
11. (S)-malate => (S)-malate [out]
   no enzyme is linked to this step in the database
12. (S)-malate + NADP+ => pyruvate + CO2 + NADPH (EC 1.1.1.40)
   enzyme: malate dehydrogenase, encoded by HORVU.MOREX.r3.3HG0275990, HORVU.MOREX.r3.3HG0285860, HORVU.MOREX.r3.3HG0288030, HORVU.MOREX.r3.5HG0513810, HORVU.MOREX.r3.1HG0029730, HORVU.MOREX.r3.1HG0043190, HORVU.MOREX.r3.1HG0082380, HORVU.MOREX.r3.5HG0421360, HORVU.MOREX.r3.1HG0090930, HORVU.MOREX.r3.7HG0721800, HORVU.MOREX.r3.3HG0236850
   follows step 10
13. oxaloacetate + ATP <=> CO2 + phosphoenolpyruvate + ADP (EC 4.1.1.49)
   enzyme: phosphoenolpyruvate carboxykinase (ATP), encoded by HORVU.MOREX.r3.4HG0391040, HORVU.MOREX.r3.2HG0130590, HORVU.MOREX.r3.2HG0151500, HORVU.MOREX.r3.6HG0627600, HORVU.MOREX.r3.6HG0627610
   follows step 9, 6
14. CO2 + H2O <=> hydrogen carbonate + H+ (EC 4.2.1.1)
   no enzyme is linked to this step in the database
   follows step 12

Genes (30): HORVU.MOREX.r3.1HG0062940, HORVU.MOREX.r3.3HG0290090, HORVU.MOREX.r3.7HG0709970, HORVU.MOREX.r3.6HG0587010, HORVU.MOREX.r3.3HG0219070, HORVU.MOREX.r3.5HG0472960, HORVU.MOREX.r3.3HG0246400, HORVU.MOREX.r3.5HG0495190, HORVU.MOREX.r3.3HG0290290, HORVU.MOREX.r3.6HG0541580, HORVU.MOREX.r3.1HG0075570, HORVU.MOREX.r3.7HG0718900, HORVU.MOREX.r3.6HG0624630, HORVU.MOREX.r3.7HG0690370, HORVU.MOREX.r3.3HG0275990, HORVU.MOREX.r3.3HG0285860, HORVU.MOREX.r3.3HG0288030, HORVU.MOREX.r3.5HG0513810, HORVU.MOREX.r3.1HG0029730, HORVU.MOREX.r3.1HG0043190, HORVU.MOREX.r3.1HG0082380, HORVU.MOREX.r3.5HG0421360, HORVU.MOREX.r3.1HG0090930, HORVU.MOREX.r3.7HG0721800, HORVU.MOREX.r3.3HG0236850, HORVU.MOREX.r3.4HG0391040, HORVU.MOREX.r3.2HG0130590, HORVU.MOREX.r3.2HG0151500, HORVU.MOREX.r3.6HG0627600, HORVU.MOREX.r3.6HG0627610

Pathway name: C4 photosynthetic carbon assimilation cycle, PEPCK type

Identifier: PWY-7117
Synonyms: C4 photosynthesis, PEPCK type
Pathway class: Photosynthesis
Expected taxonomic range: Magnoliopsida; Poaceae
Expected taxonomic range: Poaceae
References: PMID 17337522, 8215437, 20188622

Summary (from the reference record of this pathway):
RUBISCO (ribulose bisphosphate carboxylase/oxygenase) has both carboxylase (photosynthetic CO2 fixation) and oxygenase (photorespiration) activities. The carboxylase activity requires high CO2/O2 ratio to fix CO2, whereas the oxygenase activity acts at a decreased CO2/O2 ratio. At the time when RUBISCO first evolved, atmospheric CO2 concentration was very high and favored its carboxylase activity. However, later in evolution, atmospheric O2 began to rise and RUBISCO's oxygenase activity increased while carboxylase activity decreased. At current CO2 levels, photorespiration can reduce photosynthesis by more than 40%. C4 plants have evolved to respond to lowered CO2 level. The C4 photosynthetic carbon assimilation cycle depends on a specific Kranz anatomy to transport CO2 from the mesophyll cells to bundle sheath cells via C4 acids. Once inside the bundle sheath cells, CO2 is released from the C4 acids and thus generates a much higher concentration of CO2 to achieve a suppression of photorespiration and maximization of photosynthesis. There are at least three variations of the C4 photosynthetic carbon assimilation cycle in plants, namely the NADP-ME, NAD-ME, or PEPCK type. The major difference between the NADP- and NAD-ME types is the cosubstrate (NADP v.s. NAD) used by the malic enzyme that releases CO2 from malate. The PEPCK type employs a phosphoenolpyruvate carboxykinase to release CO2 from the C4 acid oxaloacetate (OAA). Depicted here is the PEPCK (phosphoenolpyruvate carboxykinase) variant. Note that the pathway spans two cell types, mesophyll and bundle sheath. The initial CO2 fixation occurs in the mesophyll cells in the form of OAA which is subsequently converted to aspartate. Aspartate enters the bundle sheath cells and is converted to back to OAA. Inside the bundle sheathe cells CO2 is released from OAA by PEPCK. Pyruvate reenters the mesophyll cells and replenishes phosphoenolpyruvate. While not all OAAs initially formed in the mesophyll cells following carbon fixation are converted to aspartate. Some are converted to malate. Malate enters the bundle sheath cells and releases CO2 by a malic enzyme, similar to the NAD-ME C4 pathway. The major reason for a NAD-ME portion of C4 pathway in the PEPCK type is to provide NADH in the bundle sheath cells [PMID 20188622]. NADH can be used for the production of ATP that is required to drive the PEPCK reaction.
